A KEGG organism pathway
Organism: Neisseria leonii (Prokaryotes > Bacteria > Betaproteobacteria > Neisseria)
Genes are placed on KEGG's reference pathway by orthology. The organism may not use every step.
Only part of this genome's gene assignments is listed here.

Genes
* secA (ORY85_00015): preprotein translocase subunit SecA [K03070; EC 7.4.2.8]
* secB (ORY85_06810): preprotein translocase subunit SecB [K03071]
* secE (ORY85_06975): preprotein translocase subunit SecE [K03073]
* secF (ORY85_01325): preprotein translocase subunit SecF [K03074]
* secG (ORY85_06590): preprotein translocase subunit SecG [K03075]
* secY (ORY85_08850): preprotein translocase subunit SecY [K03076]
* ffh (ORY85_09055): signal recognition particle subunit SRP54 [K03106; EC 3.6.5.4]
* ftsY (ORY85_07595): fused signal recognition particle receptor [K03110]
* tatA (ORY85_09820): sec-independent protein translocase protein TatA [K03116]
* tatB (ORY85_09825): sec-independent protein translocase protein TatB [K03117]
* tatC (ORY85_09830): sec-independent protein translocase protein TatC [K03118]
* yajC (ORY85_01335): preprotein translocase subunit YajC [K03210]
* yidC (ORY85_06840): YidC/Oxa1 family membrane protein insertase [K03217]

The pathway described above: Bacterial secretion system - Neisseria leonii
KEGG pathway nln03070
Class: Environmental Information Processing > Membrane transport
